Organism: Geobacter sulfurreducens PCA. Proteins placed by automatic annotation (unreviewed entries).

Sub-pathway: sirohydrochlorin from precorrin-2
Step 1 of 1: precorrin-2 dehydrogenase (EC 1.3.1.76). Genes: cysG (GSU3282, Q747I4)
  precorrin-2 + NAD(+) = sirohydrochlorin + NADH + 2 H(+) [RHEA:15613]

Not placed at a step:
Other members. Genes: hemD (GSU3286, Q747I0)

Pathway: siroheme biosynthesis (porphyrin-containing compound metabolism) in Geobacter sulfurreducens PCA.
